RNA processing > RNA export > mRNA export regulation > regulatory protein (LNO1)
Chenopodium quinoa, MapMan bin assignment (MapMan store resource 546)

Identifier: 16.3.4.3
Parent bin: RNA processing > RNA export > mRNA export regulation

Genes assigned to this bin (2):
- aur62015878-ra
- aur62020345-ra
